Pathway: Arginine and proline metabolism - Pyrofollis japonicus
KEGG pathway pare00330
Organism: Pyrofollis japonicus (Prokaryotes > Archaea > Thermoproteota > Pyrofollis)
The steps and any description are KEGG's general ones. This genome's genes are matched to them by orthology.
Class: Metabolism > Amino acid metabolism

Polyamine biosynthesis, arginine => agmatine => putrescine => spermidine (module M00133, partly present):
1) L-Arginine => Agmatine. Reaction R00566. No gene is listed for this step.
2) Agmatine => Putrescine. Agmatine + H2O <=> Putrescine + Urea (R01157, EC 3.5.3.11). Catalysed by agmatinase: speB (PYJP_15470).
3) New starting compound: S-Adenosyl-L-methionine => S-Adenosylmethioninamine. S-Adenosyl-L-methionine + H+ <=> S-Adenosylmethioninamine + CO2 (R00178, EC 4.1.1.50). Catalysed by S-adenosylmethionine decarboxylase: speD_1 (PYJP_10130), speD_2 (PYJP_13530).
4) S-Adenosylmethioninamine + Putrescine => Spermidine. S-Adenosylmethioninamine + Putrescine <=> 5'-Methylthioadenosine + Spermidine (R01920, EC 2.5.1.16). Catalysed by spermidine synthase: speE_1 (PYJP_15530), speE_2 (PYJP_18800).

Further reactions:
(S)-1-Pyrroline-5-carboxylate <=> L-Proline. L-Proline + NADP+ <=> (S)-1-Pyrroline-5-carboxylate + NADPH + H+ (R01251, EC 1.5.1.2). Catalysed by pyrroline-5-carboxylate reductase: proC (PYJP_05970).
(S)-1-Pyrroline-5-carboxylate <=> L-Proline. L-Proline + NAD+ <=> (S)-1-Pyrroline-5-carboxylate + NADH + H+ (R01248, EC 1.5.1.2). Catalysed by pyrroline-5-carboxylate reductase: proC.
Creatinine <=> Creatine. Creatinine + H2O <=> Creatine (R01884, EC 3.5.2.10). Catalysed by creatinine amidohydrolase: PYJP_02310, PYJP_05140, PYJP_18430.
N-Methylhydantoin <=> N-Carbamoylsarcosine. ATP + N-Methylhydantoin + 2 H2O <=> ADP + Orthophosphate + N-Carbamoylsarcosine (R03187, EC 3.5.2.14). Catalysed by N-methylhydantoinase A: PYJP_12060; N-methylhydantoinase B: PYJP_12050.
L-1-Pyrroline-3-hydroxy-5-carboxylate => Hydroxyproline. Hydroxyproline + NAD+ <=> L-1-Pyrroline-3-hydroxy-5-carboxylate + NADH + H+ (R03291, EC 1.5.1.2). Catalysed by pyrroline-5-carboxylate reductase: proC.
L-1-Pyrroline-3-hydroxy-5-carboxylate => Hydroxyproline. Hydroxyproline + NADP+ <=> L-1-Pyrroline-3-hydroxy-5-carboxylate + NADPH + H+ (R03293, EC 1.5.1.2). Catalysed by pyrroline-5-carboxylate reductase: proC.
L-erythro-4-Hydroxyglutamate => (4R)-4-Hydroxy-2-oxoglutarate. L-erythro-4-Hydroxyglutamate + 2-Oxoglutarate <=> (4R)-4-Hydroxy-2-oxoglutarate + L-Glutamate (R05052, EC 2.6.1.1). Catalysed by aspartate aminotransferase: PYJP_16820.
